Chloroalkane and chloroalkene degradation - Pseudoalteromonas piratica
KEGG pathway pseo00625
Organism: Pseudoalteromonas piratica (Prokaryotes > Bacteria > other Gammaproteobacteria > Pseudoalteromonas)
Derived from the reference map by orthology, which does not show that the pathway is active here.
Class: Metabolism > Xenobiotics biodegradation and metabolism

## Reactions
  trans-3-Chloro-2-propene-1-ol => trans-3-Chloroallyl aldehyde. trans-3-Chloro-2-propene-1-ol + NAD+ <=> trans-3-Chloroallyl aldehyde + NADH + H+ (R05233, EC 1.1.1.1). Catalysed by alcohol dehydrogenase: OM33_21065; S-(hydroxymethyl)glutathione dehydrogenase / alcohol dehydrogenase: OM33_21195; alcohol dehydrogenase: OM33_17040.
  cis-3-Chloro-2-propene-1-ol => cis-3-Chloroallyl aldehyde. cis-3-Chloro-2-propene-1-ol + NAD+ <=> cis-3-Chloroallyl aldehyde + NADH + H+ (R05234, EC 1.1.1.1). Catalysed by alcohol dehydrogenase: OM33_21065; S-(hydroxymethyl)glutathione dehydrogenase / alcohol dehydrogenase: OM33_21195; alcohol dehydrogenase: OM33_17040.
